# Galactose metabolism - Torulaspora globosa
KEGG pathway tgb00052
Organism: Torulaspora globosa (Eukaryotes > Fungi > Ascomycetes > Saccharomycetes)
The steps and any description are KEGG's general ones. This genome's genes are matched to them by orthology.
Class: Metabolism > Carbohydrate metabolism

## Reactions
- D-Tagatose 6-phosphate <=> D-Tagatose 1,6-bisphosphate. D-Tagatose 6-phosphate + ATP <=> D-Tagatose 1,6-bisphosphate + ADP (R03236, EC 2.7.1.11). Catalysed by 6-phosphofructokinase 1: HG536_0A01070, HG536_0A08750.
- D-Tagatose 6-phosphate <=> D-Tagatose 1,6-bisphosphate. CTP + D-Tagatose 6-phosphate <=> CDP + D-Tagatose 1,6-bisphosphate (R03237, EC 2.7.1.11). Catalysed by 6-phosphofructokinase 1: HG536_0A01070, HG536_0A08750.
- D-Tagatose 6-phosphate <=> D-Tagatose 1,6-bisphosphate. UTP + D-Tagatose 6-phosphate <=> UDP + D-Tagatose 1,6-bisphosphate (R03238, EC 2.7.1.11). Catalysed by 6-phosphofructokinase 1: HG536_0A01070, HG536_0A08750.
- D-Tagatose 6-phosphate <=> D-Tagatose 1,6-bisphosphate. ITP + D-Tagatose 6-phosphate <=> IDP + D-Tagatose 1,6-bisphosphate (R03239, EC 2.7.1.11). Catalysed by 6-phosphofructokinase 1: HG536_0A01070, HG536_0A08750.
- alpha-D-Glucose <=> alpha-D-Glucose 6-phosphate. ATP + alpha-D-Glucose <=> ADP + alpha-D-Glucose 6-phosphate (R01786, EC 2.7.1.1). Catalysed by hexokinase: HG536_0B00500, HG536_0D06110.
- Sucrose => D-Glucose + D-Fructose. Sucrose + H2O <=> D-Fructose + D-Glucose (R00801, EC 3.2.1.26). Catalysed by beta-fructofuranosidase: HG536_0H04850.
- Raffinose => Melibiose. Raffinose + H2O <=> Melibiose + D-Fructose (R02410, EC 3.2.1.26). Catalysed by beta-fructofuranosidase: HG536_0H04850.
- Stachyose => D-Gal alpha 1->6D-Gal alpha 1->6D-Glucose. Stachyose + H2O <=> D-Gal alpha 1->6D-Gal alpha 1->6D-Glucose + D-Fructose (R03635, EC 3.2.1.26). Catalysed by beta-fructofuranosidase: HG536_0H04850.
- D-Glucose 1-phosphate <=> UDP-glucose. UTP + D-Glucose 1-phosphate <=> Diphosphate + UDP-glucose (R00289, EC 2.7.7.9). Catalysed by UTP--glucose-1-phosphate uridylyltransferase: HG536_0G01340.
- D-Glucose 1-phosphate <=> alpha-D-Glucose 6-phosphate (R00959, EC 5.4.2.2). Catalysed by phosphoglucomutase: HG536_0A03760, HG536_0H00580.
